Nitrogen metabolism - Rickettsia akari
KEGG pathway rak00910
Organism: Rickettsia akari (Prokaryotes > Bacteria > Alphaproteobacteria > Rickettsia)
Genes are placed on KEGG's reference pathway by orthology. The organism may not use every step.
Class: Metabolism > Energy metabolism

Reactions
Ammonia => L-Glutamine. ATP + L-Glutamate + Ammonia <=> ADP + Orthophosphate + L-Glutamine (R00253, EC 6.3.1.2). Catalysed by glutamine synthetase: A1C_03605.
L-Glutamate <=> Ammonia. L-Glutamate + NAD+ + H2O <=> 2-Oxoglutarate + Ammonia + NADH + H+ (R00243, EC 1.4.1.2). Catalysed by glutamate dehydrogenase: A1C_05635.
